Organism: Micromonas commoda
Source: MapMan bin assignment (PLAZA 5.0)

Genes assigned to this bin (2):
- MCO13G223
- MCO13G222

MapMan bin: Chromatin organisation > nucleosome remodeling > SWR1 chromatin remodeling complex > ATPase component PIE1
Identifier: 12.4.4.1
Parent bin: Chromatin organisation > nucleosome remodeling > SWR1 chromatin remodeling complex
